# celecoxib pharmacodynamics pathway

Organism: Pan paniscus
Source: Rat Genome Database Pathway Ontology annotations
Evidence codes: ISO sequence orthology

The pathway of celecoxib-target interaction and of the biochemical or physiological responses to drug. Celecoxib is a selective inhibitor of cyclooxygenase 2 used for the treatment of osteoarthritis and rheumatoid arthritis. Genetic variations can cause differences in the response of the organism to the drug.

Genes annotated directly: ISO from SMPDB (32):
ADH1B, AKR1C3, ALOX12, ALOX12B, ALOX15, ALOX5, CBR1, CYP2B6, CYP2C8, CYP2C9, CYP2E1, CYP2J2, CYP2U1, CYP3A4, CYP4A11, CYP4F3, CYP4F8, EPHX2, GGT1, GPX1, LOC100971127, LOC100971436, LOC100988273, LTA4H, LTC4S,
PRXL2B, PTGDS, PTGES, PTGIS, PTGS1, PTGS2, TBXAS1

Identifier: PW:0000763
Parent terms: is a celecoxib drug pathway
